Organism: Lupinus albus
Source: MapMan bin assignment (PLAZA 5.0)

Ketopantoate hydroxymethyltransferase (1):
Lalb_Chr17g0338041

Pantoate:beta-alanine ligase (1):
Lalb_Chr19g0125551

MapMan bin: Coenzyme metabolism > coenzyme A biosynthesis > pantothenate biosynthesis
Identifier: 7.4.1
Parent bin: Coenzyme metabolism > coenzyme A biosynthesis
Child terms with annotated genes: Coenzyme metabolism > coenzyme A biosynthesis > pantothenate biosynthesis > ketopantoate hydroxymethyltransferase (1); Coenzyme metabolism > coenzyme A biosynthesis > pantothenate biosynthesis > pantoate:beta-alanine ligase (1)
